Pathway: Histidine metabolism - Bordetella pseudohinzii
KEGG pathway bpdz00340
Organism: Bordetella pseudohinzii (Prokaryotes > Bacteria > Betaproteobacteria > Bordetella)
Projected from a reference pathway through KEGG orthologs, so not all of it need apply to this organism.
Class: Metabolism > Amino acid metabolism

Histidine biosynthesis, PRPP => histidine (module M00026, complete in this genome):
1. 5-Phospho-alpha-D-ribose 1-diphosphate <=> 1-(5-Phospho-D-ribosyl)-ATP. 1-(5-Phospho-D-ribosyl)-ATP + Diphosphate <=> ATP + 5-Phospho-alpha-D-ribose 1-diphosphate (R01071, EC 2.4.2.17). Catalysed by ATP phosphoribosyltransferase: BBN53_00685; ATP phosphoribosyltransferase regulatory subunit: BBN53_05405.
2. 1-(5-Phospho-D-ribosyl)-ATP => Phosphoribosyl-AMP. 1-(5-Phospho-D-ribosyl)-ATP + H2O <=> Phosphoribosyl-AMP + Diphosphate (R04035, EC 3.6.1.31). Catalysed by phosphoribosyl-ATP pyrophosphohydrolase: BBN53_00645.
3. Phosphoribosyl-AMP => 5-(5-Phospho-D-ribosylaminoformimino)-1-(5-phosphoribosyl)-imidazole-4-carboxamide. Phosphoribosyl-AMP + H2O <=> 5-(5-Phospho-D-ribosylaminoformimino)-1-(5-phosphoribosyl)-imidazole-4-carboxamide (R04037, EC 3.5.4.19). Catalysed by phosphoribosyl-AMP cyclohydrolase: hisI (BBN53_00650).
4. 5-(5-Phospho-D-ribosylaminoformimino)-1-(5-phosphoribosyl)-imidazole-4-carboxamide <=> N-(5'-Phospho-D-1'-ribulosylformimino)-5-amino-1-(5''-phospho-D-ribosyl)-4-imidazolecarboxamide (R04640, EC 5.3.1.16). Catalysed by phosphoribosylformimino-5-aminoimidazole carboxamide ribotide isomerase: BBN53_00660.
5. N-(5'-Phospho-D-1'-ribulosylformimino)-5-amino-1-(5''-phospho-D-ribosyl)-4-imidazolecarboxamide => D-erythro-1-(Imidazol-4-yl)glycerol 3-phosphate. N-(5'-Phospho-D-1'-ribulosylformimino)-5-amino-1-(5''-phospho-D-ribosyl)-4-imidazolecarboxamide + L-Glutamine <=> D-erythro-1-(Imidazol-4-yl)glycerol 3-phosphate + 1-(5'-Phosphoribosyl)-5-amino-4-imidazolecarboxamide + L-Glutamate (R04558, EC 4.3.2.10). Catalysed by imidazole glycerol-phosphate synthase subunit HisF: BBN53_00655; imidazole glycerol-phosphate synthase subunit HisH: BBN53_00665.
6. D-erythro-1-(Imidazol-4-yl)glycerol 3-phosphate => 3-(Imidazol-4-yl)-2-oxopropyl phosphate. D-erythro-1-(Imidazol-4-yl)glycerol 3-phosphate <=> 3-(Imidazol-4-yl)-2-oxopropyl phosphate + H2O (R03457, EC 4.2.1.19). Catalysed by imidazoleglycerol-phosphate dehydratase: BBN53_00670.
7. 3-(Imidazol-4-yl)-2-oxopropyl phosphate <=> L-Histidinol phosphate. L-Histidinol phosphate + 2-Oxoglutarate <=> 3-(Imidazol-4-yl)-2-oxopropyl phosphate + L-Glutamate (R03243, EC 2.6.1.9). Catalysed by histidinol-phosphate aminotransferase: BBN53_05380, BBN53_00675, BBN53_06625.
8. L-Histidinol phosphate => L-Histidinol. Reaction R03013. No gene is listed for this step.
9. L-Histidinol => L-Histidinal. L-Histidinol + NAD+ <=> L-Histidinal + NADH + H+ (R03012, EC 1.1.1.23). Catalysed by histidinol dehydrogenase: BBN53_00680.
10. L-Histidinal => L-Histidine. L-Histidinal + H2O + NAD+ <=> L-Histidine + NADH + H+ (R01163, EC 1.1.1.23). Catalysed by histidinol dehydrogenase: BBN53_00680.

Further reactions:
  N-Formimino-L-glutamate => L-Glutamate. N-Formimino-L-glutamate + H2O <=> L-Glutamate + Formamide (R02285, EC 3.5.3.8). Catalysed by formiminoglutamase: BBN53_09230.
  N-Formimino-L-glutamate => N-Formyl-L-glutamate. N-Formimino-L-glutamate + H2O <=> N-Formyl-L-glutamate + Ammonia (R02286, EC 3.5.3.13). Catalysed by formimidoylglutamate deiminase: BBN53_03605.
  N-Formyl-L-glutamate => L-Glutamate. N-Formyl-L-glutamate + H2O <=> Formate + L-Glutamate (R00525, EC 3.5.1.68). Catalysed by N-formylglutamate deformylase: BBN53_18570.
  L-Histidine => Hercynine. L-Histidine + 3 S-Adenosyl-L-methionine + H+ <=> Hercynine + 3 S-Adenosyl-L-homocysteine (R01169, EC 2.1.1.44). Catalysed by L-histidine Nalpha-methyltransferase: BBN53_07640.
  Imidazole-4-acetaldehyde => Imidazole-4-acetate. Imidazole-4-acetaldehyde + NAD+ + H2O <=> Imidazole-4-acetate + NADH + H+ (R04065, EC 1.2.1.3). Catalysed by aldehyde dehydrogenase (NAD+): BBN53_00255, BBN53_09670.

Modules complete in this genome:
  Histidine biosynthesis, PRPP => histidine (M00026)
